Protein pupylation in Mycolicibacterium fluoranthenivorans

Class: Protein modification. Proteins placed by automatic annotation (unreviewed entries).

Other members. Genes: pafA (FHU31_003080, A0A7X5U0I0)
